Metabolic network bigg_Recon3D of Homo sapiens (Human): one group of reactions.

- Sarcosine transport (extracellular to cytosol) (SARCStex): sarcosine [extracellular region] => sarcosine [cytoplasm]
- Sarcosine transport (peroxisomal) (SARCStp): sarcosine [cytoplasm] => sarcosine [peroxisome]
- Sarcosine transport (mitochondrial) (SARCStm): sarcosine [cytoplasm] => sarcosine [mitochondrion]
- D sorbitol transport via passive diffusion (SBT_Dt): D-sorbitol [extracellular region] => D-sorbitol [cytoplasm]
- Transport of phytanoylcoa from cytosol to peroxisomes. (SCP21cx): phytanoyl-CoA(4-) [cytoplasm] + ATP [cytoplasm] + H2O [cytoplasm] => phytanoyl-CoA(4-) [peroxisome] + ADP [cytoplasm] + H(+) [cytoplasm] + phosphate [cytoplasm]. Genes: ABCD3
- Sterol carrier protein 2 (SCP21x): phytanoyl-CoA(4-) [peroxisome] <=> phytanoyl-CoA(4-) [cytoplasm]. Genes: SCP2
- Sterol carrier protein 2 (SCP22x): 4,8-dimethylnonanoyl-CoA [peroxisome] <=> 4,8-dimethylnonanoyl-CoA [cytoplasm]. Genes: SCP2
- Transport of Sebacic Acid by Diffusion (SEBACIDtd): decanedioate [extracellular region] <=> decanedioate [cytoplasm]
- Transport of sebacic acid into cytosol (diffusion) (SEBACIDTD): decanedioate [peroxisome] <=> decanedioate [cytoplasm]
- L-alanine/L-serine Na-dependent exchange (Ser-L in) (SERALANaEx): L-alanine [cytoplasm] + Na(+) [extracellular region] + L-serine [extracellular region] => L-alanine [extracellular region] + Na(+) [cytoplasm] + L-serine [cytoplasm]. Genes: SLC1A5 or SLC1A4
- L-serine/L-asparagine Na-dependent exchange (Ser-L in) (SERASNNaEx): L-asparagine [cytoplasm] + Na(+) [extracellular region] + L-serine [extracellular region] => L-asparagine [extracellular region] + Na(+) [cytoplasm] + L-serine [cytoplasm]. Genes: SLC1A5
- Transport of L-Serine into the intestinal cells by ATB0 transporter (SERATB0tc): 2 Na(+) [extracellular region] + chloride [extracellular region] + L-serine [extracellular region] => 2 Na(+) [cytoplasm] + chloride [cytoplasm] + L-serine [cytoplasm]. Genes: SLC6A14
- L-serine/L-cysteine Na-dependent exchange (Ser-L in) (SERCYSNaEx): Na(+) [extracellular region] + L-serine [extracellular region] + L-cysteine [cytoplasm] => Na(+) [cytoplasm] + L-serine [cytoplasm] + L-cysteine [extracellular region]. Genes: SLC1A5 or SLC1A4
- D-Serine/Glutamine reversible exchange (SERDGLNexR): L-glutamine [extracellular region] + D-serine [cytoplasm] <=> L-glutamine [cytoplasm] + D-serine [extracellular region]. Genes: SLC3A2 and SLC7A10
- D-Serine/Glycine reversible exchange (SERDGLYexR): glycine [extracellular region] + D-serine [cytoplasm] <=> glycine [cytoplasm] + D-serine [extracellular region]. Genes: SLC3A2 and SLC7A10
- L-serine/L-glutamine Na-dependent exchange (Ser-L in) (SERGLNNaEx): Na(+) [extracellular region] + L-glutamine [cytoplasm] + L-serine [extracellular region] => Na(+) [cytoplasm] + L-glutamine [extracellular region] + L-serine [cytoplasm]. Genes: SLC1A5
- L-Serine/Glutamine reversible exchange (SERGLNexR): L-glutamine [extracellular region] + L-serine [cytoplasm] <=> L-glutamine [cytoplasm] + L-serine [extracellular region]. Genes: SLC3A2 and SLC7A10
- L-Serine/Glycine reversible exchange (SERGLYexR): glycine [extracellular region] + L-serine [cytoplasm] <=> glycine [cytoplasm] + L-serine [extracellular region]. Genes: SLC3A2 and SLC7A10
- Serine/Lysine Na-dependent exchange (Ser in) (SERLYSNaex): L-lysine [cytoplasm] + Na(+) [extracellular region] + L-serine [extracellular region] => L-lysine [extracellular region] + Na(+) [cytoplasm] + L-serine [cytoplasm]. Genes: SLC3A1 and SLC7A7
- L-serine via sodium symport (SERt4): Na(+) [extracellular region] + L-serine [extracellular region] => Na(+) [cytoplasm] + L-serine [cytoplasm]. Genes: (ACE2 and SLC6A19) or (CLTRN and SLC6A19) or SLC38A1 or SLC38A4 or SLC6A14 or SLC38A2
- L-serine/L-threonine Na-dependent exchange (Ser-L in) (SERTHRNaEx): L-threonine [cytoplasm] + Na(+) [extracellular region] + L-serine [extracellular region] => L-threonine [extracellular region] + Na(+) [cytoplasm] + L-serine [cytoplasm]. Genes: SLC1A5 or SLC1A4
- L serine reversible transport via proton symport (SERt2r): H(+) (translocated) [extracellular region] + L-serine [extracellular region] => H(+) (translocated) [cytoplasm] + L-serine [cytoplasm]. Genes: SLC36A1
- Serine transport (Na, H coupled) (SERtN1): H(+) (translocated) [extracellular region] + 2 Na(+) [cytoplasm] + L-serine [cytoplasm] <=> H(+) (translocated) [cytoplasm] + 2 Na(+) [extracellular region] + L-serine [extracellular region]. Genes: SLC38A5
- Major Facilitator(MFS) (r2526): L-serine [extracellular region] <=> L-serine [cytoplasm]. Genes: SLC43A1
- L-serine transport, peroxisomal (SERtp): L-serine [peroxisome] <=> L-serine [cytoplasm]
- Transport reaction (r1435): L-serine [cytoplasm] => L-serine [mitochondrion]
- Exit of sulfocysteine into extra-cellular space (SFCYSe): S-sulfo-L-cysteine [extracellular region] <=> S-sulfo-L-cysteine [cytoplasm]
- Sgalside hs intracellular transport (SGALSIDEtg): Sulfatide galactocerebroside (homo sapiens) [Golgi apparatus] <=> Sulfatide galactocerebroside (homo sapiens) [cytoplasm]
- Sgalside hs intracellular transport (SGALSIDEtl): Sulfatide galactocerebroside (homo sapiens) [lysosome] <=> Sulfatide galactocerebroside (homo sapiens) [cytoplasm]
- Sulfate transport via chloride countertransport (2:1) (SO4CLtex2): 2 sulfate [extracellular region] + chloride [cytoplasm] => 2 sulfate [cytoplasm] + chloride [extracellular region]. Genes: SLC26A6
- Sulfate transport via bicarbonate countertransport (SO4HCOtex): 2 hydrogencarbonate [cytoplasm] + sulfate [extracellular region] => 2 hydrogencarbonate [extracellular region] + sulfate [cytoplasm]. Genes: SLC26A7 or SLC26A9 or SLC26A3 or SLC26A11 or SLC26A1 or SLC26A2 or SLC26A8
- Sulfate transport via oxalate countertransport (2:1) (SO4OXAtex2): oxalate [cytoplasm] + 2 sulfate [extracellular region] => oxalate [extracellular region] + 2 sulfate [cytoplasm]. Genes: SLC26A6
- Sulfate transport via sodium symport (SO4t4_2): 2 Na(+) [extracellular region] + sulfate [extracellular region] <=> 2 Na(+) [cytoplasm] + sulfate [cytoplasm]. Genes: SLC13A4
- Sulfate transport via sodium symport (SO4t4_3): 3 Na(+) [extracellular region] + sulfate [extracellular region] => 3 Na(+) [cytoplasm] + sulfate [cytoplasm]. Genes: SLC13A1
- HMR 9626 (HMR_9626): sulfate [endoplasmic reticulum] <=> sulfate [cytoplasm]
- Sulfate transport (lysosome) (SO4tl): sulfate [lysosome] <=> sulfate [cytoplasm]
- Sphingosylphosphorylcholine transport (diffusion) (SPC_HSt): sphing-4-enine-phosphocholine [extracellular region] <=> sphing-4-enine-phosphocholine [cytoplasm]
- Passive Diffusion into Extracellular Space (SPHGNte): sphinganine [extracellular region] <=> sphinganine [cytoplasm]
- Sphinganine intracellular transport (SPHGNtr): sphinganine [endoplasmic reticulum] <=> sphinganine [cytoplasm]
- Sphinganine Intracellular Transport (SPHGNtg): sphinganine [Golgi apparatus] <=> sphinganine [cytoplasm]
- Sphinganine Intracellular Transport (SPHGNtn): sphinganine [cytoplasm] <=> sphinganine [nucleus]
- HMR 5249 (HMR_5249): Sphingomyelin (homo sapiens) [lysosome] => Sphingomyelin (homo sapiens) [endoplasmic reticulum]
- Vesicle Transport of Sphingomyelin from Golgi to Extracellular (SPHMYLNte): Sphingomyelin (homo sapiens) [Golgi apparatus] => Sphingomyelin (homo sapiens) [extracellular region]
- Transport of Sphingomyeline (SPHMYLN_HsSECt): Sphingomyelin (homo sapiens) [cytoplasm] => Sphingomyelin (homo sapiens) [extracellular region]
- HMR 0771 (HMR_0771): Sphingomyelin (homo sapiens) [endoplasmic reticulum] <=> Sphingomyelin (homo sapiens) [cytoplasm]
- Sphingomyelin intracellular transport (SPHMYLNtg): Sphingomyelin (homo sapiens) [Golgi apparatus] <=> Sphingomyelin (homo sapiens) [cytoplasm]
- Sphingomyelin intracellular transport (SPHMYLNtl): Sphingomyelin (homo sapiens) [lysosome] <=> Sphingomyelin (homo sapiens) [cytoplasm]
- Spermidine excretion cytosol to extracellular (SPMDtex2): spermidine [extracellular region] <=> spermidine [cytoplasm]
- Spermine transport via proton antiport irreversible (SPRMt2i): H(+) (translocated) [extracellular region] + spermine [cytoplasm] <=> H(+) (translocated) [cytoplasm] + spermine [extracellular region]
- Absorption for spermine across the basolateral side (SPRMti): spermine [extracellular region] <=> spermine [cytoplasm]. Genes: SLC22A1
- Transport of Squalene, Extracellular Space, within Chylomicron (SQLte): squalene [cytoplasm] => squalene [extracellular region]
- Squalene endoplamic reticular transport (SQLter): squalene [endoplasmic reticulum] <=> squalene [cytoplasm]
- SRTNt6 LPAREN 2 RPAREN r (SRTNt6_2_r): 2 Na(+) [extracellular region] + serotonin [extracellular region] + 2 K(+) [cytoplasm] <=> 2 Na(+) [cytoplasm] + serotonin [cytoplasm] + 2 K(+) [extracellular region]. Genes: SLC6A4
- Serotonin uniport (SRTNtu): serotonin [extracellular region] <=> serotonin [cytoplasm]. Genes: SLC22A2 or SLC22A1
- Fatty acid intracellular transport (STCOAtx): octadecanoyl-CoA [peroxisome] <=> octadecanoyl-CoA [cytoplasm]
- Transport of stearidonylcoa into peroxisomes. (STRDNCCOAtxc): (6Z,9Z,12Z,15Z)-octadecatetraenoyl-CoA [cytoplasm] + ATP [cytoplasm] + H2O [cytoplasm] => (6Z,9Z,12Z,15Z)-octadecatetraenoyl-CoA [peroxisome] + ADP [cytoplasm] + H(+) [cytoplasm] + phosphate [cytoplasm]. Genes: ABCD1
- Transport into the mitochondria (carnitine) (STRDNCCRNt): Stearidonyl carnitine [cytoplasm] <=> Stearidonyl carnitine [mitochondrion]. Genes: SLC25A20
- Solute carrier family 27 (fatty acid transporter), member 5 (r0983): (6Z,9Z,12Z,15Z)-octadecatetraenoate [lysosome] => (6Z,9Z,12Z,15Z)-octadecatetraenoate [endoplasmic reticulum]. Genes: SLC27A5
- Fatty acid transport via diffusion (STRDNCt): (6Z,9Z,12Z,15Z)-octadecatetraenoate [extracellular region] <=> (6Z,9Z,12Z,15Z)-octadecatetraenoate [cytoplasm]
- Solute carrier family 27 (fatty acid transporter), member 5 (r0984): (6Z,9Z,12Z,15Z)-octadecatetraenoate [lysosome] <=> (6Z,9Z,12Z,15Z)-octadecatetraenoate [cytoplasm]. Genes: SLC27A5
- Transport of Suberic Acid by Diffusion (SUBEACtd): octanedioate [extracellular region] <=> octanedioate [cytoplasm]
- Transport of suberic acid into cytosol (diffusion) (SUBEACTD): octanedioate [peroxisome] <=> octanedioate [cytoplasm]
- Succinate transporter, peroxisome (SUCCtp): succinate [peroxisome] <=> succinate [cytoplasm]
- Succinate transport via sodium symport (SUCCt4_2): succinate [extracellular region] + 2 Na(+) [extracellular region] <=> succinate [cytoplasm] + 2 Na(+) [cytoplasm]. Genes: SLC13A2
- Succinate transport via sodium symport (SUCCt4_3): succinate [extracellular region] + 3 Na(+) [extracellular region] => succinate [cytoplasm] + 3 Na(+) [cytoplasm]. Genes: SLC13A3
- Succinate transport mitochondrial (SUCCtm): succinate [cytoplasm] + phosphate [mitochondrion] <=> succinate [mitochondrion] + phosphate [cytoplasm]. Genes: SLC25A10
- Succinate fumarate transport mitochondrial (SUCFUMtm): succinate [cytoplasm] + fumarate [mitochondrion] <=> succinate [mitochondrion] + fumarate [cytoplasm]. Genes: SLC25A10
- Ser FSLASH Thrtg (Ser_Thrtg): Ser FSLASH Thr [Golgi apparatus] <=> Ser FSLASH Thr [lysosome]
- Transport of Trans-4-Coumarate, Mitochondrial (T4HCINNMtm): (E)-4-coumarate [cytoplasm] <=> (E)-4-coumarate [mitochondrion]
- Triacylglycerol Transport (TAGt): Triacylglycerol (homo sapiens) [extracellular region] <=> Triacylglycerol (homo sapiens) [cytoplasm]
- Transport of taurine into the intestinal cells by beta transport system (TAUBETAtc): 2 Na(+) [extracellular region] + taurine [extracellular region] + chloride [extracellular region] => 2 Na(+) [cytoplasm] + taurine [cytoplasm] + chloride [cytoplasm]. Genes: SLC6A6
- Transport of taurine into the intestinal cells by PAT1 (TAUPAT1c): H(+) (translocated) [extracellular region] + taurine [extracellular region] => H(+) (translocated) [cytoplasm] + taurine [cytoplasm]. Genes: SLC36A1
- Taurine transport (TAURt): taurine [cytoplasm] => taurine [extracellular region]
- Neurotransmitter:Sodium Symporter (NSS) (r0934): taurine [cytoplasm] => taurine [peroxisome]. Genes: SLC6A6
- TAURt4 LPAREN 2 RPAREN r (TAURt4_2_r): 2 Na(+) [extracellular region] + taurine [extracellular region] <=> 2 Na(+) [cytoplasm] + taurine [cytoplasm]. Genes: SLC6A6
- Taurine transport (sodium symport) (cytosol to peroxisome) (TAURtcx): Na(+) [peroxisome] + taurine [peroxisome] <=> Na(+) [cytoplasm] + taurine [cytoplasm]. Genes: SLC6A6
- Xenobiotic transport (TAXOLte): paclitaxel [extracellular region] <=> paclitaxel [cytoplasm]
- Taurocholate transport via bicarbonate countertransport (TCHOLAt): hydrogencarbonate [extracellular region] + taurocholate [cytoplasm] <=> hydrogencarbonate [cytoplasm] + taurocholate [extracellular region]. Genes: SLCO1A2 or SLCO1B3 or SLCO4A1 or SLCO1B1
- Taurocholate transport via sodium cotransport (TCHOLAt2): taurocholate [extracellular region] + 2 Na(+) [extracellular region] => taurocholate [cytoplasm] + 2 Na(+) [cytoplasm]. Genes: SLC10A2 or SLC10A1
- Vesicular transport (r1017): taurocholate [peroxisome] + ATP [peroxisome] + H2O [peroxisome] => taurocholate [extracellular region] + ADP [peroxisome] + H(+) [peroxisome] + phosphate [peroxisome]
- ABC bile acid transporter (TCHOLAt3): taurocholate [cytoplasm] + ATP [cytoplasm] + H2O [cytoplasm] => taurocholate [extracellular region] + ADP [cytoplasm] + H(+) [cytoplasm] + phosphate [cytoplasm]. Genes: ABCB11 or ABCC3 or ABCC11
- Thiocyanate transport via diffusion (cytosol to extracellular) (TCYNTt): thiocyanate [cytoplasm] => thiocyanate [extracellular region]
- Thiocyanate transport via diffusion (mitochondrial) (TCYNTtm): thiocyanate [mitochondrion] => thiocyanate [cytoplasm]
- Bile acid intracellular transport (TDCHOLAte): Taurochenodeoxycholate [extracellular region] <=> Taurochenodeoxycholate [cytoplasm]
- Bile acid intracellular transport (TDCHOLAtx): Taurochenodeoxycholate [peroxisome] <=> Taurochenodeoxycholate [cytoplasm]
- Fatty acid intracellular transport (TETHEX3COAtx): (6Z,9Z,12Z,15Z,18Z,21Z)-tetracosahexaenoyl-CoA [peroxisome] <=> (6Z,9Z,12Z,15Z,18Z,21Z)-tetracosahexaenoyl-CoA [cytoplasm]
- Fatty acid transport via diffusion (TETHEX3t): Tetracosahexaenoic acid, n-3 [extracellular region] <=> Tetracosahexaenoic acid, n-3 [cytoplasm]
- Fatty acid intracellular transport (TETPENT3COAtx): (9Z,12Z,15Z,18Z,21Z)-tetracosapentaenoyl-CoA [peroxisome] <=> (9Z,12Z,15Z,18Z,21Z)-tetracosapentaenoyl-CoA [cytoplasm]
- Fatty Acid Intracellular Transport, Mitochondrial (TETPENT3COAtm): (9Z,12Z,15Z,18Z,21Z)-tetracosapentaenoyl-CoA [cytoplasm] <=> (9Z,12Z,15Z,18Z,21Z)-tetracosapentaenoyl-CoA [mitochondrion]
- Transport into the mitochondria (carnitine) (TETPENT3CRNt): Tetracosapentaenoyl carnitine [cytoplasm] <=> Tetracosapentaenoyl carnitine [mitochondrion]. Genes: SLC25A20
- Fatty acid transport via diffusion (TETPENT3t): (9Z,12Z,15Z,18Z,21Z)-tetracosapentaenoate [extracellular region] <=> (9Z,12Z,15Z,18Z,21Z)-tetracosapentaenoate [cytoplasm]
- Fatty acid intracellular transport (TETPENT6COAtx): (6Z,9Z,12Z,15Z,18Z)-tetracosapentaenoyl-CoA [peroxisome] <=> (6Z,9Z,12Z,15Z,18Z)-tetracosapentaenoyl-CoA [cytoplasm]
- Fatty Acid Intracellular Transport, Mitochondrial (TETPENT6COAtm): (6Z,9Z,12Z,15Z,18Z)-tetracosapentaenoyl-CoA [cytoplasm] <=> (6Z,9Z,12Z,15Z,18Z)-tetracosapentaenoyl-CoA [mitochondrion]
- Transport into the mitochondria (carnitine) (TETPENT6CRNt): Tetracosapentaenoyl carnitine [cytoplasm] <=> Tetracosapentaenoyl carnitine [mitochondrion]. Genes: SLC25A20
- Fatty acid transport via diffusion (TETPENT6t): (6Z,9Z,12Z,15Z,18Z)-tetracosapentaenoate [extracellular region] <=> (6Z,9Z,12Z,15Z,18Z)-tetracosapentaenoate [cytoplasm]
- Fatty acid intracellular transport (TETTET6COAtx): (9Z,12Z,15Z,18Z)-tetracosatetraenoyl-CoA [peroxisome] <=> (9Z,12Z,15Z,18Z)-tetracosatetraenoyl-CoA [cytoplasm]
- Fatty Acid Intracellular Transport, Mitochondrial (TETTET6COAtm): (9Z,12Z,15Z,18Z)-tetracosatetraenoyl-CoA [cytoplasm] <=> (9Z,12Z,15Z,18Z)-tetracosatetraenoyl-CoA [mitochondrion]
- Transport into the mitochondria (carnitine) (TETTET6CRNt): Tetracosatetraenoyl carnitine [cytoplasm] <=> Tetracosatetraenoyl carnitine [mitochondrion]. Genes: SLC25A20
- Fatty acid transport via diffusion (TETTET6t): tetracosatetraenoic acid n-6 [extracellular region] <=> tetracosatetraenoic acid n-6 [cytoplasm]
- Transport reaction (r1013): (25R)-3alpha,7alpha,12alpha-trihydroxy-5beta-cholestan-26-oate [cytoplasm] => (25R)-3alpha,7alpha,12alpha-trihydroxy-5beta-cholestan-26-oate [endoplasmic reticulum]
- HMR 1623 (HMR_1623): (25R)-3alpha,7alpha,12alpha-trihydroxy-5beta-cholestan-26-oate [peroxisome] <=> (25R)-3alpha,7alpha,12alpha-trihydroxy-5beta-cholestan-26-oate [cytoplasm]
- Cholate Coenzyme A Ligase (HMR_1620): (25R)-3alpha,7alpha,12alpha-trihydroxy-5beta-cholestan-26-oate [cytoplasm] <=> (25R)-3alpha,7alpha,12alpha-trihydroxy-5beta-cholestan-26-oate [mitochondrion]. Genes: SLC27A2 or SLC27A5
- Lipid, flip-flop intracellular transport (THCHOLSTOICtm): (25R)-3alpha,7alpha,12alpha-trihydroxy-5beta-cholestan-26-oate [peroxisome] <=> (25R)-3alpha,7alpha,12alpha-trihydroxy-5beta-cholestan-26-oate [mitochondrion]
- NAD(P) transhydrogenase (THD1m): H(+) (translocated) [cytoplasm] + NADH [mitochondrion] + NADP(+) [mitochondrion] => H(+) (translocated) [mitochondrion] + NAD(+) [mitochondrion] + NADPH [mitochondrion]. Genes: NNT
- Thymidine transport in via proton symport (THMDt2): H(+) (translocated) [extracellular region] + thymidine [extracellular region] <=> H(+) (translocated) [cytoplasm] + thymidine [cytoplasm]. Genes: SLC28A3
- Thymidine transport in via sodium symport (THMDt4): Na(+) [extracellular region] + thymidine [extracellular region] => Na(+) [cytoplasm] + thymidine [cytoplasm]. Genes: SLC28A1 or SLC28A3
- Thymidine transport (1:2 Na/Thymd cotransport) (THMDt5): 2 Na(+) [extracellular region] + thymidine [extracellular region] => 2 Na(+) [cytoplasm] + thymidine [cytoplasm]. Genes: SLC28A3
- Thymd transport (THYMDt1): thymidine [extracellular region] => thymidine [cytoplasm]. Genes: SLC29A1 or SLC29A2
- Thymidine facilated transport from lysosome (THYMDtl): thymidine [lysosome] <=> thymidine [cytoplasm]. Genes: SLC29A3
- Thymd transport (THYMDtm): thymidine [cytoplasm] <=> thymidine [mitochondrion]. Genes: SLC29A1
- L-alanine/L-threonine Na-dependent exchange (Thr-L in) (THRALANaEx): L-alanine [cytoplasm] + L-threonine [extracellular region] + Na(+) [extracellular region] => L-alanine [extracellular region] + L-threonine [cytoplasm] + Na(+) [cytoplasm]. Genes: SLC1A5 or SLC1A4
- L-threonine/L-asparagine Na-dependent exchange (Thr-L in) (THRASNNaEx): L-asparagine [cytoplasm] + L-threonine [extracellular region] + Na(+) [extracellular region] => L-asparagine [extracellular region] + L-threonine [cytoplasm] + Na(+) [cytoplasm]. Genes: SLC1A5
- Transport of L-Threonine into the intestinal cells by ATB0 transporter (THRATB0tc): L-threonine [extracellular region] + 2 Na(+) [extracellular region] + chloride [extracellular region] => L-threonine [cytoplasm] + 2 Na(+) [cytoplasm] + chloride [cytoplasm]. Genes: SLC6A14
- L-cysteine/L-threonine Na-dependent exchange (Thr-L in) (THRCYSNaEx): L-threonine [extracellular region] + Na(+) [extracellular region] + L-cysteine [cytoplasm] => L-threonine [cytoplasm] + Na(+) [cytoplasm] + L-cysteine [extracellular region]. Genes: SLC1A5 or SLC1A4
- L-threonine/L-glutamine Na-dependent exchange (Thr-L in) (THRGLNNaEx): L-threonine [extracellular region] + Na(+) [extracellular region] + L-glutamine [cytoplasm] => L-threonine [cytoplasm] + Na(+) [cytoplasm] + L-glutamine [extracellular region]. Genes: SLC1A5
- L-threonine/glycine reversible exchange (THRGLNexR): L-threonine [extracellular region] + L-glutamine [cytoplasm] <=> L-threonine [cytoplasm] + L-glutamine [extracellular region]. Genes: SLC3A2 and SLC7A10
- L-threonine/glycine reversible exchange (THRGLYexR): L-threonine [extracellular region] + glycine [cytoplasm] <=> L-threonine [cytoplasm] + glycine [extracellular region]. Genes: SLC3A2 and SLC7A10
- L-threonine via sodium symport (THRt4): L-threonine [extracellular region] + Na(+) [extracellular region] => L-threonine [cytoplasm] + Na(+) [cytoplasm]. Genes: (ACE2 and SLC6A19) or (CLTRN and SLC6A19) or SLC38A1 or SLC6A14 or SLC38A2
- Transport of L-Threonine into the cell and efflux of L-Phenylalanine out of the cell by LAT2 on the basolateral surfaces of kidney and intestine and Amino Acid-Polyamine-Organocation (APC) (THRPHELAT2tc): L-threonine [extracellular region] + L-phenylalanine [cytoplasm] <=> L-threonine [cytoplasm] + L-phenylalanine [extracellular region]. Genes: SLC7A5
- L-serine/L-threonine Na-dependent exchange (Thr-L in) (THRSERNaEx): L-threonine [extracellular region] + Na(+) [extracellular region] + L-serine [cytoplasm] => L-threonine [cytoplasm] + Na(+) [cytoplasm] + L-serine [extracellular region]. Genes: SLC1A5 or SLC1A4
- Major Facilitator(MFS) (r2534): L-threonine [extracellular region] <=> L-threonine [cytoplasm]. Genes: SLC43A1
- Transport reaction (thr_mt): L-threonine [cytoplasm] => L-threonine [mitochondrion]
- T4 transport via bicarbonate countertransport (THYOXt): hydrogencarbonate [extracellular region] + L-thyroxine [cytoplasm] <=> hydrogencarbonate [cytoplasm] + L-thyroxine [extracellular region]. Genes: SLCO1A2 or SLCO4A1 or SLCO1B1 or SLCO1C1
- T4 transport via facilitated diffusion (THYOXt2): L-thyroxine [extracellular region] <=> L-thyroxine [cytoplasm]. Genes: SLC16A2
- Transport of tiglyl carnitine into the extra cellular fluid (TIGCRNe): O-tiglylcarnitine [cytoplasm] => O-tiglylcarnitine [extracellular region]
- Transport of N6, N6, N6-Trimethyl-L-Lysine, Diffusion (TMLYStd): N(6),N(6),N(6)-trimethyl-L-lysine [extracellular region] <=> N(6),N(6),N(6)-trimethyl-L-lysine [cytoplasm]
- Fatty acid intracellular transport (TMNDNCCOAtx): (5Z,8Z,11Z,14Z,17Z)-eicosapentaenoyl-CoA [peroxisome] <=> (5Z,8Z,11Z,14Z,17Z)-eicosapentaenoyl-CoA [cytoplasm]
- Transport into the mitochondria (carnitine) (TMNDNCCRNt): Timnodonyl carnitine [cytoplasm] <=> Timnodonyl carnitine [mitochondrion]. Genes: SLC25A20
- Fatty acid transport via diffusion (TMNDNCt): (5Z,8Z,11Z,14Z,17Z)-eicosapentaenoate [extracellular region] <=> (5Z,8Z,11Z,14Z,17Z)-eicosapentaenoate [cytoplasm]
- HMR 2569 (HMR_2569): (5Z,8Z,11Z,14Z,17Z)-eicosapentaenoate [endoplasmic reticulum] <=> (5Z,8Z,11Z,14Z,17Z)-eicosapentaenoate [cytoplasm]
- Intracellular Transport of Timnodonic Acid (TMNDNCtl): (5Z,8Z,11Z,14Z,17Z)-eicosapentaenoate [lysosome] <=> (5Z,8Z,11Z,14Z,17Z)-eicosapentaenoate [cytoplasm]
- Xenobiotic transport (TOLBUTAMIDEte): tolbutamide [extracellular region] <=> tolbutamide [cytoplasm]
- HMR 6617 (HMR_6617): Thioredoxin [cytoplasm] <=> Thioredoxin [nucleus]
- Triiodothyronine sulfate transport (diffusion) (TRIODTHYSUFt): 3,3',5-triiodo-L-thyronine sulfate [cytoplasm] => 3,3',5-triiodo-L-thyronine sulfate [extracellular region]
- T3 transport via bicarbonate countertransport (TRIODTHYt): 3,3',5-triiodo-L-thyronine [extracellular region] + hydrogencarbonate [cytoplasm] <=> 3,3',5-triiodo-L-thyronine [cytoplasm] + hydrogencarbonate [extracellular region]. Genes: SLCO1A2 or SLCO1B3 or SLCO4A1 or SLCO1B1 or SLCO1C1
- T3 transport via facilitated diffusion (TRIODTHYt2): 3,3',5-triiodo-L-thyronine [extracellular region] <=> 3,3',5-triiodo-L-thyronine [cytoplasm]. Genes: SLC16A2
- Transport of L-Tryptophan into the intestinal cells by ATB0 transporter (TRPATB0tc): L-tryptophan [extracellular region] + 2 Na(+) [extracellular region] + chloride [extracellular region] => L-tryptophan [cytoplasm] + 2 Na(+) [cytoplasm] + chloride [cytoplasm]. Genes: SLC6A14
- L-tryptophan transport in via sodium symport (TRPt4): L-tryptophan [extracellular region] + Na(+) [extracellular region] => L-tryptophan [cytoplasm] + Na(+) [cytoplasm]. Genes: (ACE2 and SLC6A19) or (CLTRN and SLC6A19) or SLC6A14
- Glucuronidated compound transport (TSTSTERONEGLCte): testosterone 17-O-(beta-D-glucuronate) [cytoplasm] + ATP [cytoplasm] + H2O [cytoplasm] => testosterone 17-O-(beta-D-glucuronate) [extracellular region] + ADP [cytoplasm] + H(+) [cytoplasm] + phosphate [cytoplasm]. Genes: ABCC1
- Glucuronidated compound transport (TSTSTERONEGLCtr): testosterone 17-O-(beta-D-glucuronate) [endoplasmic reticulum] <=> testosterone 17-O-(beta-D-glucuronate) [cytoplasm]
- Sulfonated testosterone transport (TSTSTERONESte): testosterone 17-sulfate [extracellular region] <=> testosterone 17-sulfate [cytoplasm]
- Thiosulfate transport via sodium symport (TSULt4_3): thiosulfate [extracellular region] + 3 Na(+) [extracellular region] <=> thiosulfate [cytoplasm] + 3 Na(+) [cytoplasm]. Genes: SLC13A1
- Thromboxane A2 transport (TXA2te): thromboxane A2 [extracellular region] <=> thromboxane A2 [cytoplasm]
- Thromboxane A2 intracellular transport (TXA2tr): thromboxane A2 [endoplasmic reticulum] <=> thromboxane A2 [cytoplasm]
- Tyramine O-sulfate transport (diffusion) (TYMSFt): sulfuric acid [4-(2-aminoethyl)phenyl] ester [cytoplasm] => sulfuric acid [4-(2-aminoethyl)phenyl] ester [extracellular region]
- Tyraminium Transport, Cytosol (TYMte): tyramine [extracellular region] <=> tyramine [cytoplasm]. Genes: SLC22A2 or SLC22A1 or SLC22A3
- Transport of L-Tyrosine into the intestinal cells by ATB0 transporter (TYRATB0tc): L-tyrosine [extracellular region] + 2 Na(+) [extracellular region] + chloride [extracellular region] => L-tyrosine [cytoplasm] + 2 Na(+) [cytoplasm] + chloride [cytoplasm]. Genes: SLC6A14
- Transport of L-Tyrosine into the cell and efflux of L-Phenylalanine out of the cell by LAT2 on the basolateral surfaces of kidney and intestine and Amino Acid-Polyamine-Organocation (APC) (TYRPHELAT2tc): L-tyrosine [extracellular region] + L-phenylalanine [cytoplasm] <=> L-tyrosine [cytoplasm] + L-phenylalanine [extracellular region]. Genes: SLC7A5
- L-tyrosine transport in via sodium symport (TYRt4): L-tyrosine [extracellular region] + Na(+) [extracellular region] => L-tyrosine [cytoplasm] + Na(+) [cytoplasm]. Genes: (ACE2 and SLC6A19) or (CLTRN and SLC6A19) or SLC6A14
- HMR 6385 (HMR_6385): UDP-alpha-D-galactose [cytoplasm] + UMP [endoplasmic reticulum] => UDP-alpha-D-galactose [endoplasmic reticulum] + UMP [cytoplasm]. Genes: SLC35A2
- UDP-Gal Golgi transport via CMP antiport (UDPGALtg): UDP-alpha-D-galactose [Golgi apparatus] + UMP [cytoplasm] <=> UDP-alpha-D-galactose [cytoplasm] + UMP [Golgi apparatus]. Genes: SLC35A2
- UDPGlcA endoplasmic reticulum transport via UMP antiport (UDPGLCAter): UDP-alpha-D-glucuronate [endoplasmic reticulum] + UMP [cytoplasm] <=> UDP-alpha-D-glucuronate [cytoplasm] + UMP [endoplasmic reticulum]. Genes: SLC35D1
- UDPGlcA Golgi transport via UMP antiport (UDPGLCAtg): UDP-alpha-D-glucuronate [Golgi apparatus] + UMP [cytoplasm] <=> UDP-alpha-D-glucuronate [cytoplasm] + UMP [Golgi apparatus]
- UDP-Xyl endoplasmic reticular transport via CMP antiport (UDPXYLter): UDP-alpha-D-xylose [endoplasmic reticulum] + UMP [cytoplasm] <=> UDP-alpha-D-xylose [cytoplasm] + UMP [endoplasmic reticulum]
- UDP-Xyl Golgi transport via CMP antiport (UDPXYLtg): UDP-alpha-D-xylose [Golgi apparatus] + UMP [cytoplasm] <=> UDP-alpha-D-xylose [cytoplasm] + UMP [Golgi apparatus]. Genes: SLC35B4
- UDP-GalNAc Golgi transport via CMP antiport (UGALNACtg): UDP-N-acetyl-alpha-D-galactosamine [Golgi apparatus] + UMP [cytoplasm] <=> UDP-N-acetyl-alpha-D-galactosamine [cytoplasm] + UMP [Golgi apparatus]. Genes: SLC35A2
- Drug/Metabolite Transporter (DMT) (r0845): UDP-N-acetyl-alpha-D-glucosamine [cytoplasm] + UMP [endoplasmic reticulum] => UDP-N-acetyl-alpha-D-glucosamine [endoplasmic reticulum] + UMP [cytoplasm]. Genes: SLC35A3
- UDP-GlcNAc Golgi transport via CMP antiport (UGLCNACtg): UDP-N-acetyl-alpha-D-glucosamine [Golgi apparatus] + UMP [cytoplasm] <=> UDP-N-acetyl-alpha-D-glucosamine [cytoplasm] + UMP [Golgi apparatus]. Genes: SLC35D2
- Urate export from cytosol (URATEt): urate [cytoplasm] => urate [extracellular region]
- Urate export from peroxisome (URATEtx): urate [peroxisome] => urate [cytoplasm]
- Uridine transport in via sodium symport (1:2) (URIt5): uridine [extracellular region] + 2 Na(+) [extracellular region] => uridine [cytoplasm] + 2 Na(+) [cytoplasm]. Genes: SLC28A3
- Fatty acid transport via diffusion (VACCt): vaccenic acid [extracellular region] <=> vaccenic acid [cytoplasm]
- Transport of L-Valine into the intestinal cells by ATB0 transporter (VALATB0tc): L-valine [extracellular region] + 2 Na(+) [extracellular region] + chloride [extracellular region] => L-valine [cytoplasm] + 2 Na(+) [cytoplasm] + chloride [cytoplasm]. Genes: SLC6A14
- Transport of L-Valine by LAT1 in association with 4F2hc, across the apical surface of the memebranes and Amino Acid-Polyamine-Organocation (APC) (VALLAT1tc): L-leucine [extracellular region] + L-valine [cytoplasm] <=> L-leucine [cytoplasm] + L-valine [extracellular region]. Genes: SLC7A5
- Transport of L-Valine into the cell and efflux of L-Phenylalanine out of the cell by LAT2 on the basolateral surfaces of kidney and intestine and Amino Acid-Polyamine-Organocation (APC) (VALPHELAT2tc): L-valine [extracellular region] + L-phenylalanine [cytoplasm] <=> L-valine [cytoplasm] + L-phenylalanine [extracellular region]. Genes: SLC7A5
- L-valine transport in via sodium symport (VALt4): L-valine [extracellular region] + Na(+) [extracellular region] => L-valine [cytoplasm] + Na(+) [cytoplasm]. Genes: (ACE2 and SLC6A19) or (CLTRN and SLC6A19) or SLC6A14
- L-valine transport via diffusion (extracellular to cytosol) (VALtec): L-valine [extracellular region] <=> L-valine [cytoplasm]. Genes: SLC43A1 or SLC43A2
- Valine reversible mitochondrial transport (VALt5m): L-valine [cytoplasm] <=> L-valine [mitochondrion]
- Vitamin D3 release (VITD3t): calciol [cytoplasm] => calciol [extracellular region]
- Efflux of alpha-Tocopherol into the lyphatics in chylomicrons (VITEtl): (+)-alpha-tocopherol [cytoplasm] + ATP [cytoplasm] + H2O [cytoplasm] => ADP [cytoplasm] + (+)-alpha-tocopherol [extracellular region] + H(+) [cytoplasm] + phosphate [cytoplasm]. Genes: ABCA1
- Transport of vit K into lymph (VITKtl): phylloquinone [cytoplasm] => phylloquinone [extracellular region]
- Xenobiotic transport (WHDDCAte): 12-hydroxydodecanoate [extracellular region] <=> 12-hydroxydodecanoate [cytoplasm]
- Xenobiotic transport (WHHDCAte): 16-hydroxyhexadecanoate [extracellular region] <=> 16-hydroxyhexadecanoate [cytoplasm]
- Transport of W-Hydroxypalmitic Acid by Diffusion (OMHPALTD): 16-hydroxyhexadecanoate [endoplasmic reticulum] <=> 16-hydroxyhexadecanoate [cytoplasm]
- Xenobiotic transport (WHTTDCAte): 14-hydroxytetradecanoate [extracellular region] <=> 14-hydroxytetradecanoate [cytoplasm]
- Xanthine reversible transport (XANt): xanthine [extracellular region] <=> xanthine [cytoplasm]
- Xanthine diffusion in peroxisome (XANtx): xanthine [cytoplasm] => xanthine [peroxisome]
- Lipid, flip-flop intracellular transport (XOL7AH2tm): 5beta-cholestane-3alpha,7alpha-diol [cytoplasm] <=> 5beta-cholestane-3alpha,7alpha-diol [mitochondrion]
- Lipid, flip-flop intracellular transport (XOL7AONEtr): 7alpha-hydroxycholest-4-en-3-one [endoplasmic reticulum] <=> 7alpha-hydroxycholest-4-en-3-one [cytoplasm]
- Lipid, flip-flop intracellular transport (XOLDIOLONEt): 7alpha,12alpha-dihydroxycholest-4-en-3-one [endoplasmic reticulum] <=> 7alpha,12alpha-dihydroxycholest-4-en-3-one [cytoplasm]
- HMR 3597 (HMR_3597): Cholesterol ester (from FULLR2) [lysosome] => Cholesterol ester (from FULLR2) [endoplasmic reticulum]
- HMR 0019 (HMR_0019): Cholesterol ester (from FULLR2) [extracellular region] => Cholesterol ester (from FULLR2) [lysosome]. Genes: SCARB1
- Cholesterol ester transporter (XOLEST2te): Cholesterol ester (from FULLR2) [extracellular region] <=> Cholesterol ester (from FULLR2) [cytoplasm]
- HMR 0020 (HMR_0020): Cholesterol ester (from FULLR2) [endoplasmic reticulum] <=> Cholesterol ester (from FULLR2) [cytoplasm]
- Cholesterol ester transporter (XOLESTte): Cholesterol ester [extracellular region] <=> Cholesterol ester [cytoplasm]
- 24 trihydroxy cholesterol transport (XOLTRI24te): (24S)-7alpha-dihydroxycholesterol [extracellular region] <=> (24S)-7alpha-dihydroxycholesterol [cytoplasm]
- 24 trihydroxy cholesterol transport (XOLTRI24tc): (24S)-7alpha-dihydroxycholesterol [endoplasmic reticulum] <=> (24S)-7alpha-dihydroxycholesterol [cytoplasm]
- 25 trihydroxy cholesterol transport (XOLTRI25te): 7alpha,25-dihydroxycholesterol [extracellular region] <=> 7alpha,25-dihydroxycholesterol [cytoplasm]
- 25 trihydroxy cholesterol transport (XOLTRI25tc): 7alpha,25-dihydroxycholesterol [endoplasmic reticulum] <=> 7alpha,25-dihydroxycholesterol [cytoplasm]
- 27 trihydroxy cholesterol transport (XOLTRI27te): (25R)-cholest-5-en-3beta,7alpha,26-triol [extracellular region] <=> (25R)-cholest-5-en-3beta,7alpha,26-triol [cytoplasm]
- 27 trihydroxy cholesterol transport (XOLTRI27tc): (25R)-cholest-5-en-3beta,7alpha,26-triol [endoplasmic reticulum] <=> (25R)-cholest-5-en-3beta,7alpha,26-triol [cytoplasm]
- Lipid, flip-flop intracellular transport (XOLTRIOLtm): 5beta-cholestane-3alpha,7alpha,12alpha-triol [cytoplasm] <=> 5beta-cholestane-3alpha,7alpha,12alpha-triol [mitochondrion]
- Xyl-L-Ser (protein) transport from endoplasmic reticulum to Golgi apparatus (XSERtg): Xyl-L-Ser (protein) [endoplasmic reticulum] => Xyl-L-Ser (protein) [Golgi apparatus]
- Xylitol transport via passive diffusion (XYLTt): xylitol [extracellular region] <=> xylitol [cytoplasm]
- D xylose reversible transport (XYLt): D-xylose [extracellular region] <=> D-xylose [cytoplasm]. Genes: SLC2A3
- Xylose efflux from lysosome (XYLtly): D-xylose [lysosome] => D-xylose [cytoplasm]
- Gamma-Tocopherol (Vit. E) transport (YVITEt): Gamma-Tocopherol [extracellular region] => Gamma-Tocopherol [cytoplasm]
- Cation Diffusion Facilitator (Cdf) (r2465_1): Zn(2+) [cytoplasm] => Zn(2+) [extracellular region]. Genes: SLC30A1
- Mitochondrial Carrier (MC) (r0801): GDP [cytoplasm] + GTP [mitochondrion] <=> GDP [mitochondrion] + GTP [cytoplasm]. Genes: SLC25A6
- Facilitated diffusion (r0809): inosine [extracellular region] + adenosine [cytoplasm] <=> inosine [cytoplasm] + adenosine [extracellular region]
- Mitochondrial Carrier (MC) (r0819): 2-oxoglutarate [cytoplasm] + succinate [mitochondrion] <=> 2-oxoglutarate [mitochondrion] + succinate [cytoplasm]. Genes: SLC25A10
- Mitochondrial Carrier (MC) (r0822): (S)-malate [cytoplasm] + fumarate [mitochondrion] <=> (S)-malate [mitochondrion] + fumarate [cytoplasm]. Genes: SLC25A10
- Mitochondrial Carrier (MC) (r0829): succinate [cytoplasm] + sulfate [mitochondrion] <=> succinate [mitochondrion] + sulfate [cytoplasm]. Genes: SLC25A10
- Mitochondrial Carrier (MC) (r0830): succinate [cytoplasm] + sulfite [mitochondrion] <=> succinate [mitochondrion] + sulfite [cytoplasm]. Genes: SLC25A10
- Mitochondrial Carrier (MC) (r0834): malonate [cytoplasm] + phosphate [mitochondrion] <=> malonate [mitochondrion] + phosphate [cytoplasm]. Genes: SLC25A10
- Mitochondrial Carrier (MC) (r0835): sulfate [cytoplasm] + malonate [mitochondrion] <=> sulfate [mitochondrion] + malonate [cytoplasm]. Genes: SLC25A10
- Mitochondrial Carrier (MC) (r0836): sulfite [cytoplasm] + malonate [mitochondrion] <=> sulfite [mitochondrion] + malonate [cytoplasm]. Genes: SLC25A10
- Free diffusion (r0841): D-ribulose 5-phosphate [endoplasmic reticulum] <=> D-ribulose 5-phosphate [cytoplasm]
- Facilitated diffusion (r0853): ATP [cytoplasm] + phosphate [mitochondrion] => ATP [mitochondrion] + phosphate [cytoplasm]
- Mitochondrial Carrier (MC) (r0885): glutathione [cytoplasm] + phosphate [mitochondrion] <=> glutathione [mitochondrion] + phosphate [cytoplasm]. Genes: SLC25A10
- Facilitated diffusion (r0911): L-proline [cytoplasm] + L-glutamate [mitochondrion] => L-proline [mitochondrion] + L-glutamate [cytoplasm]
- Amino Acid-Polyamine-Organocation (APC) (r0946): L-citrulline [extracellular region] + L-ornithine [cytoplasm] <=> L-citrulline [cytoplasm] + L-ornithine [extracellular region]. Genes: SLC7A9
- Transport of (R)-Mevalonate (MEV_Rt): (R)-mevalonate [extracellular region] <=> (R)-mevalonate [cytoplasm]
- MCT 1 Transport reaction (r0954): (R)-mevalonate [peroxisome] <=> (R)-mevalonate [cytoplasm]. Genes: SLC16A1
- Resistance-Nodulation-Cell Division (RND) (r0961): (4Z,15Z)-bilirubin IXalpha [extracellular region] + Na(+) [extracellular region] => (4Z,15Z)-bilirubin IXalpha [cytoplasm] + Na(+) [cytoplasm]. Genes: CP
- Resistance-Nodulation-Cell Division (RND) (r0960): (4Z,15Z)-bilirubin IXalpha [endoplasmic reticulum] + Na(+) [endoplasmic reticulum] <=> (4Z,15Z)-bilirubin IXalpha [cytoplasm] + Na(+) [cytoplasm]. Genes: CP
- Active transport (r0970): cholate [endoplasmic reticulum] <=> cholate [cytoplasm]
- Cholate Coenzyme A Ligase (HMR_1665): cholate [peroxisome] => cholate [cytoplasm]. Genes: SLC27A2 or SLC27A5
- Cholate Coenzyme A Ligase (HMR_1666): cholate [mitochondrion] => cholate [cytoplasm]. Genes: SLC27A2 or SLC27A5
- Facilitated diffusion (r0973): (R)-pantetheine [cytoplasm] <=> (R)-pantetheine [mitochondrion]
- Transport of 5, 6-Dihydrothymine, Diffusion (56DTHMtd): 5,6-dihydrothymine [extracellular region] <=> 5,6-dihydrothymine [cytoplasm]
- Facilitated diffusion (r0975): 5,6-dihydrothymine [mitochondrion] => 5,6-dihydrothymine [cytoplasm]
- Postulated transport reaction (r0989): choloyl-CoA [endoplasmic reticulum] <=> choloyl-CoA [cytoplasm]
- Postulated transport reaction (r0990): choloyl-CoA [peroxisome] <=> choloyl-CoA [cytoplasm]
- ATP-binding Cassette (ABC) (r0993): ATP [cytoplasm] + chenodeoxycholate [cytoplasm] + H2O [cytoplasm] => ADP [cytoplasm] + chenodeoxycholate [extracellular region] + H(+) [cytoplasm] + phosphate [cytoplasm]. Genes: ABCC2

Group: transport reactions (part 3 of 22)
